DUMP biosynthesis in Coniochaeta ligniaria NRRL 30616

Class: Pyrimidine metabolism. Proteins placed by automatic annotation (unreviewed entries).

Sub-pathway: dUMP from dCTP (dUTP route)
Step 2 of 2: dUTP diphosphatase (EC 3.6.1.23). Genes: CONLIGDRAFT_665939 (A0A1J7J6C4)
  dUTP + H2O = dUMP + diphosphate + H(+) [RHEA:10248]
